Target: Sag
Organism: Mus musculus (translated from human by orthology)
Evidence: text mining, prediction, high-throughput screens or automatic expansion of pathway diagrams; not curated as such by hand
Identifier: P20443
Protein name: S-arrestin

Text-mined or predicted regulation:
- Crx (Cone-rod homeobox protein) induces transcription of Sag [ExTRI; PMID 10336455]
- Nrl (Neural retina-specific leucine zipper protein) induces transcription of Sag [ExTRI; PMID 10336455]
- Vsx2 (Visual system homeobox 2) induces transcription of Sag [ExTRI; PMID 16236706]
- Transcription factors without a cited paper, each regulates transcription of Sag: Ctcf, Ets1, Gata3, Hnf4a, Stat1, Tfap2c [PAZAR, DoRothEA confidence D]; Fos [JASPAR, PAZAR, DoRothEA confidence C]; Lef1 [ReMap, DoRothEA confidence D]